# Fructose and mannose metabolism - Shewanella inventionis
KEGG pathway sinv00051
Organism: Shewanella inventionis (Prokaryotes > Bacteria > other Gammaproteobacteria > Shewanella)
Genes are placed on KEGG's reference pathway by orthology. The organism may not use every step.
Class: Metabolism > Carbohydrate metabolism

## Reactions
* D-Mannose 6-phosphate <=> D-Mannose 1-phosphate (R01818, EC 5.4.2.8). Catalysed by phosphomannomutase: K8B83_13370.
* D-Fructose => D-Fructose 6-phosphate. ATP + D-Fructose <=> ADP + D-Fructose 6-phosphate (R00760, EC 2.7.1.4). Catalysed by fructokinase: K8B83_01570, mak (K8B83_09770), K8B83_11985.
* D-Fructose 1,6-bisphosphate => D-Fructose 6-phosphate. D-Fructose 1,6-bisphosphate + H2O <=> D-Fructose 6-phosphate + Orthophosphate (R00762, EC 3.1.3.11). Catalysed by fructose-1,6-bisphosphatase I: K8B83_20610.
* D-Fructose 1,6-bisphosphate <=> D-Glyceraldehyde 3-phosphate. D-Fructose 1,6-bisphosphate <=> Glycerone phosphate + D-Glyceraldehyde 3-phosphate (R01068, EC 4.1.2.13). Catalysed by fructose-bisphosphate aldolase, class II: fba (K8B83_19630).
* D-Glyceraldehyde 3-phosphate <=> Glycerone phosphate (R01015, EC 5.3.1.1). Catalysed by triosephosphate isomerase (TIM): tpiA (K8B83_07555).
* D-Fructose 1-phosphate <=> Glycerone phosphate + D-Glyceraldehyde (R02568, EC 4.1.2.13). Catalysed by fructose-bisphosphate aldolase, class II: fba.
* 2-(alpha-D-Mannosyl)-3-phosphoglycerate => 2-O-(alpha-D-Mannosyl)-D-glycerate. 2-(alpha-D-Mannosyl)-3-phosphoglycerate + H2O <=> 2-O-(alpha-D-Mannosyl)-D-glycerate + Orthophosphate (R05790, EC 3.1.3.70). Catalysed by mannosyl-3-phosphoglycerate phosphatase: K8B83_17770.
* Mannitol <=> D-Fructose. Mannitol + NAD+ <=> D-Fructose + NADH + H+ (R00868, EC 1.1.1.67). Catalysed by mannitol 2-dehydrogenase: K8B83_11980.
* D-Mannitol 1-phosphate <=> Mannitol. D-Mannitol 1-phosphate + H2O <=> Mannitol + Orthophosphate (R02167, EC 3.1.3.22). Catalysed by mannitol-1-/sugar-/sorbitol-6-/2-deoxyglucose-6-phosphatase: hxpB (K8B83_04085).
